D-glucarate degradation in Rhodococcus oxybenzonivorans

Class: Carbohydrate acid metabolism. Proteins placed by automatic annotation (unreviewed entries).

Sub-pathway: 2,5-dioxopentanoate from D-glucarate
Step 1 of 2: glucarate dehydratase (EC 4.2.1.40). Genes: CBI38_01595 (A0A2S2BPB9)
  D-glucarate = 5-dehydro-4-deoxy-D-glucarate + H2O [RHEA:14573]
Step 2 of 2: 5-dehydro-4-deoxyglucarate dehydratase (EC 4.2.1.41). Genes: CBI38_00455 (A0A2S2BNX7)
  5-dehydro-4-deoxy-D-glucarate + H(+) = 2,5-dioxopentanoate + CO2 + H2O [RHEA:24608]
